Galactose metabolism in Acanthaster planci

Class: Carbohydrate metabolism. Proteins placed by automatic annotation (unreviewed entries).

Member: aldose 1-epimerase (EC 5.1.3.3). Genes: LOC110985012 (A0A8B7Z6W5)
  alpha-D-glucose = beta-D-glucose [RHEA:10264]
  alpha-D-galactose = beta-D-galactose [RHEA:28675]
Member: UDP-glucose--hexose-1-phosphate uridylyltransferase (EC 2.7.7.12). Genes: LOC110982063 (A0A8B7YTV1)
  alpha-D-galactose 1-phosphate + UDP-alpha-D-glucose = alpha-D-glucose 1-phosphate + UDP-alpha-D-galactose [RHEA:13989]
Member: UDP-glucose 4-epimerase (EC 5.1.3.2); UDP-N-acetylglucosamine 4-epimerase (EC 5.1.3.7). Genes: LOC110977998 (A0A8B7Y522), LOC110980888 (A0A8B7YK49)
  UDP-alpha-D-glucose = UDP-alpha-D-galactose [RHEA:22168]
  UDP-N-acetyl-alpha-D-glucosamine = UDP-N-acetyl-alpha-D-galactosamine [RHEA:20517]
Member: aldose 1-epimerase (EC 5.1.3.3). Genes: LOC110987576 (A0A8B7ZKU8)
  alpha-D-galactose = beta-D-galactose [RHEA:28675]
